# Cell cycle - yeast - Cryptococcus deneoformans JEC21
KEGG pathway cne04111
Organism: Cryptococcus deneoformans JEC21 (Eukaryotes > Fungi > Basidiomycetes > Tremellomycetes)
Projected from a reference pathway through KEGG orthologs, so not all of it need apply to this organism.
Class: Cellular Processes > Cell growth and death

Mitotic cell cycle progression is accomplished through a reproducible sequence of events, DNA replication (S phase) and mitosis (M phase) separated temporally by gaps (G1 and G2 phases). G1, S, and G2 phases are collectively known as interphase. In yeast Cdc28 is the catalytic subunit of the cyclin-dependent kinase (CDK). At G1 phase Cdc28 associates with G1-cyclins Cln1 to Cln3, while B-type cyclins Clb1 to Clb6 regulate Cdc28 during S, G2, and M phases. Cln3/Cdc28 activity is required for cells to pass through 'start', the commitment point in G1. When Cln3/Cdc28 accumulates more than a certain threshold, SBF (Swi4/Swi6) and MBF (Mbp1/Swi6) are activated, promoting transcription of Cln1, Cln2, and other genes required for S-phase progression. Cln1 and Cln2 interacting with Cdc28 promote activation of B-type cyclin associated CDK, which drives DNA replication and entry into mitosis. Specifically, Cdc28 association with Clb2 and Clb1 promotes entry into mitosis. Cells suffering from DNA damage, spindle misorientation, or spindle assembly defect do not undergo the metaphase-anaphase transition for chromosome segregation and fail to exit from mitosis. The spindle assembly checkpoint activates Mad2, which in turn prevents chromosome segregation by inhibiting degradation of the securin Pds1. Moreover, Pds1 is phosphorylated and stabilized in response to DNA damage in a Chk1-dependent manner. The spindle checkpoint is also involved in the Cdc14 release from the nucleolus. Cdc14 dephosphorylates Swi5, Sic1, and Cdh1, leading to inhibition of Cdc28 and degradation of cyclin required for mitotic exit.

Interactions and regulation (reference wiring, genes placed by orthology):
* CNF03190 [TTK] activates CNJ02500 [MAD1] by phosphorylation.
* CNJ02500 [MAD1] dissociates from the complex of CNC01510 [MAD2] + CNI04330 [CDC20].
* The complex of CNC01510 [MAD2] + CNI04330 [CDC20] activates the complex of CNC01510 [MAD2] + CNI04330 [CDC20] + CNE02770 [BUB3].
* The complex of CNC01510 [MAD2] + CNI04330 [CDC20] + CNE02770 [BUB3] inhibits the complex of CNE03530 [APC1] group (CNE03530 [APC1], CNN02340 [APC2], CNA03050 [APC3], CNI03720 [APC4], CNC01460 [APC5], CNE03820 [APC6], CNC05740 [APC8], CNF02340 [APC10], CNA04200 [APC11]) + CNI04330 [CDC20].
* The complex of CNE03530 [APC1] group + CNI04330 [CDC20] inhibits CNG03780 [CDH1] by ubiquitination.
* CNB05390 [HRAD1] binds CNB04200 [HRAD17].
* The complex of CNA08080 [SKP1]/CNN01140 [CUL1]/CNB03140 [RBX1] + CNA06710 [CDC4]/CNH03370 [CDC4] inhibits CNJ01260 [CDC6]/CNJ01340 [CDC6] by ubiquitination.
* CNJ01260 [CDC6]/CNJ01340 [CDC6] binds CNE03440 [ORC1] group (CNE03440 [ORC1], CNK01310 [ORC2], CNM01830 [ORC4], CNA02930 [ORC5]).
* CNE03440 [ORC1] group binds CNB05360 [MCM5] group (CNB05360 [MCM5], CNF01550 [MCM7], CNM01820 [MCM4], CNG02380 [MCM2], CNA00900 [MCM3], CNB04510 [MCM6]).
* The complex of CNG03850 [BUB1] + CNE02770 [BUB3] activates CNI04330 [CDC20] by phosphorylation.
* CNE02770 [BUB3] activates the complex of CNC01510 [MAD2] + CNI04330 [CDC20] + CNE02770 [BUB3].
* CNC00620 [MRC1] activates CNL04130 [RAD53].
* CNC01750 [CDC28] acts indirectly on the complex of CNH00290 [PHO85] + CNG01990 [PCL1].
* CNC01750 [CDC28] activates CNJ01260 [CDC6]/CNJ01340 [CDC6] by phosphorylation.
* CNC00870 [MIH1] activates CNC01750 [CDC28] by dephosphorylation.
* CNF02160 [CKS1]/CNF01190 [CKS1] binds CNC01750 [CDC28].
* CNB00660 [ESP1] inhibits the complex of CND02930 [SMC3] + CNB02640 [SMC1] + CND01530 [SCC1] + CNA07890 [STAG1_2].
* CNH00740 [BUB2] inhibits CNH01660 [TEM1].
* CNE00250 [PHO81] inhibits CNH00290 [PHO85].
* CNE00250 [PHO81] is linked to Orthophosphate (relation type not given).
* CNE01490 [CDC45] binds CNB05360 [MCM5] group.
* The complex of CNN01600 [DBF4] + CNA06160 [CDC7] activates CNB05360 [MCM5] group by phosphorylation.
* The complex of CNA08080 [SKP1]/CNN01140 [CUL1]/CNB03140 [RBX1] + CNF02050 [MET30] inhibits CNG03960 [SWE1]/CNG02130 [SWE1] by ubiquitination.
* CNG03960 [SWE1]/CNG02130 [SWE1] inhibits the complex of CNC01750 [CDC28] + CNJ00160 [CLB2]/CNE04400 [CLB2] by phosphorylation.
* CNC04460 [PRMT5] inhibits CNG03960 [SWE1]/CNG02130 [SWE1] by phosphorylation.
* The complex of CNE03530 [APC1] group + CNG03780 [CDH1] inhibits CNJ00160 [CLB2]/CNE04400 [CLB2] by ubiquitination.
* CNH01910 [MOB1]/CNF01840 [MOB1] activates CNA04770 [CDC14] by phosphorylation.
* CNA04770 [CDC14] activates CNG03780 [CDH1] by dephosphorylation.

Genes:
* CNC01750: Cdc2 cyclin-dependent kinase, putative [K04563; EC 2.7.11.22]
* CNB00820: transcription factor, putative [K06647]
* CNJ01260: DNA clamp loader, putative [K02213]
* CNJ01340: DNA clamp loader, putative [K02213]
* CNE03440: replication control protein 1, putative [K02603]
* CNK01310: DNA replication origin binding protein, putative [K02604]
* CNM01830: origin recognition complex subunit 4, putative [K02606]
* CNA02930: conserved hypothetical protein [K02607]
* CNG02380: DNA replication licensing factor cdc19 (cell division control protein 19), putative [K02540; EC 5.6.2.3]
* CNA00900: ATP dependent DNA helicase, putative [K02541; EC 5.6.2.3]
* CNM01820: DNA unwinding-related protein, putative [K02212; EC 5.6.2.3]
* CNB05360: ATP dependent DNA helicase, putative [K02209; EC 5.6.2.3]
* CNB04510: DNA unwinding-related protein, putative [K02542; EC 5.6.2.3]
* CNF01550: ATP dependent DNA helicase, putative [K02210; EC 5.6.2.3]
* CNA06160: conserved hypothetical protein [K02214; EC 2.7.11.1]
* CNN01600: hsk1-interacting molecule 1, putative [K02309]
* CNE01490: cell division control protein 45, putative [K06628]
* CNN00060: RNA polymerase II transcription factor, putative [K12412]
* CNE00350: Mitogen-activated protein kinase CPK1, putative [K04371; EC 2.7.11.24]
* CNE00520: mitogen-activated protein (MAP) kinase [K04371; EC 2.7.11.24]
* CNE03530: Negative regulator of mitosis, putative [K03348]
* CNN02340: ubiquitin-protein ligase, putative [K03349]
* CNA03050: ubiquitin-protein ligase, putative [K03350]
* CNI03720: expressed protein [K03351]
* CNC01460: expressed protein [K03352]
* CNE03820: Cell division control protein 16, putative [K03353]
* CNC05740: Cell division control protein 23, putative [K03355]
* CNF02340: conserved hypothetical protein [K03357]
* CNA04200: ubiquitin-protein ligase, putative [K03358]
* CNI04330: cell division control protein, putative [K03363]
* CNA08080: ubiquitin-protein ligase, putative [K03094]
* CNN01140: ubiquitin-protein ligase, putative [K03347]
* CNB03140: ubiquitin-protein ligase, putative [K03868; EC 2.3.2.32]
* CNH03480: ubiquitin-protein ligase, putative [K03360]
* CNA06710: ubiquitin-protein ligase, putative [K03361]
* CNH03370: ubiquitin-protein ligase, putative [K03361]
* CNG01990: g1/S-specific cyclin pcl1 (cyclin hcs26), putative [K06656]
* CNH00290: cyclin-dependent protein kinase, putative [K06655; EC 2.7.11.22]
* CNE00250: cyclin-dependent protein kinase inhibitor, putative [K06653]
* CNF03190: conserved hypothetical protein [K08866; EC 2.7.12.1]
* CNJ02500: mitotic spindle checkpoint-related protein, putative [K06679]
* CNC01510: mitotic spindle checkpoint-related protein, putative [K02537]
* CNG03850: protein kinase, putative [K02178; EC 2.7.11.1]
* CNE02770: conserved hypothetical protein [K02180]
* CNE02525: hypothetical protein [K02307]
* CNG04000: hypothetical protein [K02216; EC 2.7.11.1]
* CNB00660: cysteine-type endopeptidase, putative [K02365; EC 3.4.22.49]
* CNF03200: protein phosphatase 2A regulatory B subunit, putative [K04354]
* CNE03610: protein phosphatase type 2A, putative [K04382; EC 3.1.3.16]
* CNM02110: hypothetical protein [K03456]
* CNH00740: mitotic check point protein bub2, putative [K02179]
* CNH01660: small monomeric GTPase, putative [K06682]
* CNH01910: kinase regulator, putative [K06685]
* CNF01840: maintenance of ploidy protein mob2, putative [K06685]
* CNA04770: phosphoprotein phosphatase, putative [K06639; EC 3.1.3.16, 3.1.3.48]
* CNG03780: conserved hypothetical protein [K03364]
* CNJ00160: g2/mitotic-specific cyclin cdc13, putative [K23469]
* CNE04400: cyclin-dependent protein kinase regulator, putative [K23469]
* CNC00870: Mih1p, putative [K02555; EC 3.1.3.48]
* CNF02160: protein kinase activator, putative [K02219]
* CNF01190: expressed protein [K02219]
* CNG03960: MYT1 kinase, putative [K03114; EC 2.7.11.1]
* CNG02130: conserved hypothetical protein [K03114; EC 2.7.11.1]
* CNF02050: sulfur metabolite repression control protein, putative [K10259]
* CNI01240: protein kinase, putative [K18669; EC 2.7.12.1]
* CNC04460: shk1 kinase-binding protein 1, putative [K02516; EC 2.1.1.320]
* CNB05390: expressed protein [K02830; EC 3.1.11.2]
* CNB04200: RAD17 isoform 4, putative [K06662]
* CNC00620: hypothetical protein [K11272]
* CNL04130: protein threonine/tyrosine kinase, putative [K02831; EC 2.7.11.-]
* CNK02410: general transcriptional repressor, putative [K06665]
* CNE03830: general transcriptional repressor, putative [K06666]
* CNB02640: cohesin complex subunit psm1, putative [K06636]
* CND02930: chromosome associated protein, putative [K06669]
* CND01530: nuclear cohesin complex protein, putative [K06670]
* CNA07890: conserved hypothetical protein [K06671]
* CNA05290: IDN3-B, putative [K06672]
* CNG04180: nuclear condensin complex protein, putative [K06674]
* CNE00970: conserved hypothetical protein [K06675]
* CNL06800: mitotic chromosome condensation-related protein, putative [K06676]
* CNK02970: mitotic chromosome condensation-related protein, putative [K06677]
* CNA06590: mitotic chromosome condensation-related protein, putative [K06678]
